Pathway: Starch and sucrose metabolism - Pochonia chlamydosporia
KEGG pathway pchm00500
Organism: Pochonia chlamydosporia (Eukaryotes > Fungi > Ascomycetes > Sordariomycetes)
Derived from the reference map by orthology, which does not show that the pathway is active here.
Only part of this genome's gene assignments is listed here.
Class: Metabolism > Carbohydrate metabolism

[Glycogen biosynthesis, glucose-1P => glycogen/starch (module M00854, complete in this genome)]
Step 1: D-Glucose 1-phosphate => UDP-glucose. UTP + D-Glucose 1-phosphate <=> Diphosphate + UDP-glucose (R00289, EC 2.7.7.9). Catalysed by UTP--glucose-1-phosphate uridylyltransferase: VFPPC_00414.
Step 2: UDP-glucose => Amylose. UDP-glucose + Amylose <=> UDP + Amylose (R00292, EC 2.4.1.11). Catalysed by glycogen synthase: VFPPC_16228; glycogenin: VFPPC_04548.
Step 3: From the substrate of step 1: D-Glucose 1-phosphate => ADP-glucose. Reaction R00948.
Step 4: ADP-glucose => Amylose. Reaction R02421.
Step 5: Amylose <=> Starch (R02110, EC 2.4.1.18). Catalysed by 1,4-alpha-glucan branching enzyme: VFPPC_03485.

[Glycogen degradation, glycogen => glucose-6P (module M00855, complete in this genome)]
Step 1: Starch => D-Glucose 1-phosphate. Starch + Orthophosphate <=> Amylose + D-Glucose 1-phosphate (R02111, EC 2.4.1.1). Catalysed by glycogen phosphorylase: VFPPC_16421; glycogen debranching enzyme: VFPPC_04933.
Step 2: D-Glucose 1-phosphate <=> D-Glucose 6-phosphate (R08639, EC 5.4.2.2). Catalysed by phosphoglucomutase: VFPPC_15095.

[Further reactions]
  D-Glucose => D-Glucose 6-phosphate. ATP + D-Glucose <=> ADP + D-Glucose 6-phosphate (R00299, EC 2.7.1.1). Catalysed by hexokinase: VFPPC_01459, VFPPC_08523, VFPPC_10849, VFPPC_14971, VFPPC_15123.
  alpha,alpha-Trehalose => D-Glucose. alpha,alpha-Trehalose + H2O <=> 2 D-Glucose (R00010, EC 3.2.1.28). Catalysed by alpha,alpha-trehalase: VFPPC_04225, VFPPC_15072; alpha,alpha-trehalase: VFPPC_00049.
  D-Glucose 6-phosphate <=> D-Fructose 6-phosphate (R00771, EC 5.3.1.9). Catalysed by glucose-6-phosphate isomerase: VFPPC_07485.
  UDP-glucose + D-Glucose 6-phosphate => alpha,alpha'-Trehalose 6-phosphate. UDP-glucose + alpha-D-Glucose 6-phosphate <=> UDP + alpha,alpha'-Trehalose 6-phosphate (R02737, EC 2.4.1.15). Catalysed by trehalose 6-phosphate synthase: VFPPC_07967; trehalose 6-phosphate synthase/phosphatase: VFPPC_00599, VFPPC_04052, VFPPC_11751.
  alpha,alpha'-Trehalose 6-phosphate => alpha,alpha-Trehalose. alpha,alpha'-Trehalose 6-phosphate + H2O <=> alpha,alpha-Trehalose + Orthophosphate (R02778, EC 3.1.3.12). Catalysed by trehalose 6-phosphate synthase/phosphatase: VFPPC_00599, VFPPC_04052, VFPPC_11751.
  Cellulose => Cellobiose. Cellulose + H2O <=> Cellulose + Cellobiose (R02886, EC 3.2.1.91). Catalysed by cellulose 1,4-beta-cellobiosidase: VFPPC_12784; cellulose 1,4-beta-cellobiosidase: VFPPC_07828.
  Cellobiose => D-Glucose. Cellobiose + H2O <=> 2 D-Glucose (R00306, EC 3.2.1.21). Catalysed by beta-glucosidase: VFPPC_01330, VFPPC_02748; beta-glucosidase: VFPPC_02209, VFPPC_03129, VFPPC_05296, VFPPC_05336, VFPPC_06126, VFPPC_06294, VFPPC_09823, VFPPC_10716, VFPPC_12304, VFPPC_12395, VFPPC_12417, VFPPC_12470.
  Cellulose => Cellodextrin. Cellulose + H2O <=> Cellulose + Cellodextrin (R11307, EC 3.2.1.4). Catalysed by endoglucanase: VFPPC_00420, VFPPC_07937, VFPPC_10925, VFPPC_13643.
  Cellodextrin => Cellobiose + D-Glucose. Cellodextrin + (n-2) H2O <=> (n-2) D-Glucose + Cellobiose (R02887, EC 3.2.1.21). Catalysed by beta-glucosidase: VFPPC_01330, VFPPC_02748; beta-glucosidase: VFPPC_02209, VFPPC_03129, VFPPC_05296, VFPPC_05336, VFPPC_06126, VFPPC_06294, VFPPC_09823, VFPPC_10716, VFPPC_12304, VFPPC_12395, VFPPC_12417, VFPPC_12470.
  Cellodextrin <=> Cellobiose (R11308, EC 3.2.1.4, 3.2.1.91). Catalysed by endoglucanase: VFPPC_00420, VFPPC_07937, VFPPC_10925, VFPPC_13643; cellulose 1,4-beta-cellobiosidase: VFPPC_12784; cellulose 1,4-beta-cellobiosidase: VFPPC_07828.
  ADP-glucose => D-Glucose 1-phosphate. ADP-glucose + H2O <=> AMP + D-Glucose 1-phosphate (R00951, EC 3.6.1.21). Catalysed by ADP-sugar diphosphatase: VFPPC_10106.
  Starch => D-Glucose. Starch + H2O <=> D-Glucose + Starch (R01790, EC 3.2.1.3). Catalysed by glucoamylase: VFPPC_03620.
  Starch <=> Dextrin + Maltose (R02112, EC 3.2.1.1). Catalysed by alpha-amylase: VFPPC_06639.
  Maltose => D-Glucose. Maltose + H2O <=> 2 D-Glucose (R00028, EC 3.2.1.20). Catalysed by alpha-glucosidase: VFPPC_08042, VFPPC_09190, VFPPC_10701.
  Dextrin => D-Glucose. Dextrin + H2O <=> D-Glucose + Dextrin (R01791, EC 3.2.1.10, 3.2.1.3). Catalysed by glucoamylase: VFPPC_03620; oligo-1,6-glucosidase: VFPPC_03911, VFPPC_06631.
  Maltodextrin => Maltose. Maltodextrin + H2O <=> Maltose (R11262, EC 3.2.1.1). Catalysed by alpha-amylase: VFPPC_06639.
  Sucrose => D-Glucose + D-Fructose. Sucrose + H2O <=> D-Fructose + D-Glucose (R00801, EC 3.2.1.10, 3.2.1.20, 3.2.1.26). Catalysed by oligo-1,6-glucosidase: VFPPC_03911, VFPPC_06631; alpha-glucosidase: VFPPC_08042, VFPPC_09190, VFPPC_10701; beta-fructofuranosidase: VFPPC_05597, VFPPC_07128.
  D-Fructose => D-Fructose 6-phosphate. ATP + D-Fructose <=> ADP + D-Fructose 6-phosphate (R00760, EC 2.7.1.1). Catalysed by hexokinase: VFPPC_01459, VFPPC_08523, VFPPC_10849, VFPPC_14971, VFPPC_15123.
  Sucrose 6-phosphate => D-Fructose + D-Glucose 6-phosphate. Sucrose 6-phosphate + H2O <=> D-Fructose + D-Glucose 6-phosphate (R03921, EC 3.2.1.26). Catalysed by beta-fructofuranosidase: VFPPC_05597, VFPPC_07128.
  Isomaltose => D-Glucose. Isomaltose + H2O <=> alpha-D-Glucose + D-Glucose (R01718, EC 3.2.1.10). Catalysed by oligo-1,6-glucosidase: VFPPC_03911, VFPPC_06631.
  UDP-glucose => 1,3-beta-D-Glucan. UDP-glucose + 1,3-beta-D-Glucan <=> UDP + 1,3-beta-D-Glucan (R03118, EC 2.4.1.34). Catalysed by 1,3-beta-glucan synthase: VFPPC_05738, VFPPC_08207.
  1,3-beta-D-Glucan => D-Glucose. 1,3-beta-D-Glucan + H2O <=> D-Glucose + 1,3-beta-D-Glucan (R00308, EC 3.2.1.39, 3.2.1.58). Catalysed by glucan endo-1,3-beta-D-glucosidase: VFPPC_03239, VFPPC_03611; glucan 1,3-beta-glucosidase: VFPPC_01478, VFPPC_17994.
  beta-D-Glucoside => D-Glucose. beta-D-Glucoside + H2O <=> D-Glucose + ROH (R03527, EC 3.2.1.21). Catalysed by beta-glucosidase: VFPPC_01330, VFPPC_02748; beta-glucosidase: VFPPC_02209, VFPPC_03129, VFPPC_05296, VFPPC_05336, VFPPC_06126, VFPPC_06294, VFPPC_09823, VFPPC_10716, VFPPC_12304, VFPPC_12395, VFPPC_12417, VFPPC_12470.

[Other genes on the map]
  VFPPC_03818: alpha,alpha-trehalose phosphate synthase subunit [K22337]

[Modules complete in this genome]
  Glycogen degradation, glycogen => glucose-6P (M00855)
  Glycogen biosynthesis, glucose-1P => glycogen/starch (M00854)
